Organism: Danio rerio

Inferred computationally, by protein orthology, from the curated human pathway; names of forms and residue numbers follow that pathway's proteins.

Steps (the source gives no order; links and order are inferred where one step's product is used by another):

1. ITGA4:ITGB1 binds natalizumab
Reaction: AN100226 (6591) [extracellular region] + ITGA4:ITGB1 [plasma membrane] -> ITGA4:ITGB1:natalizumab [plasma membrane]
Where:
  ITGA4:ITGB1 = complex of ITGA4, itgb1a
  ITGA4:ITGB1:natalizumab = complex of AN100226 (6591), ITGA4:ITGB1
Evidence (PubMed): 15851719, 15293871
Leads to: step 2, step 3

2. VCAM1 binds Integrin alpha4beta1
Reaction: ITGA4:ITGB1 + Homologues of VCAM1 -> integrin alpha4beta1:VCAM1
Compartment: plasma membrane
Negative regulators: ITGA4:ITGB1:natalizumab
Where:
  Homologues of VCAM1 = any of si:ch211-66e2.3(25-739), si:ch73-208g10.1(25-739), si:ch211-66e2.5(25-739), icam3(25-739), si:ch211-74m13.1(25-739)
  integrin alpha4beta1:VCAM1 = complex of ITGA4:ITGB1, Homologues of VCAM1
Evidence (PubMed): 11857637, 7531291

3. Integrin alpha4beta1 binds JAM2:JAM3
Reaction: ITGA4:ITGB1 + JAM2:JAM3 -> integrin alpha4beta1:JAM2:JAM3
Compartment: plasma membrane
Negative regulators: ITGA4:ITGB1:natalizumab
Where:
  JAM2:JAM3 = complex of jam3b, jam2a
  integrin alpha4beta1:JAM2:JAM3 = complex of ITGA4:ITGB1, JAM2:JAM3
Evidence (PubMed): 12070135, 17525755
Follows, from another pathway: JAM2 binds JAM3

4. Interaction of integrin alpha9beta1 with VCAM1
Reaction: Integrin alpha9beta1 + Homologues of VCAM1 -> Integrin alpha9beta1:VCAM-1
Compartment: plasma membrane
Where:
  Integrin alpha9beta1 = complex of ITGA9, itgb1a
  Integrin alpha9beta1:VCAM-1 = complex of Integrin alpha9beta1, Homologues of VCAM1
Evidence (PubMed): 10209034

5. THBS1 (Thrombospondin-1) binds Integrin alpha3beta1, alpha4beta1
Reaction: THBS1 trimer [extracellular region] + Integrin alpha3beta1, alpha4beta1 [plasma membrane] -> Integrin alpha3beta1, alpha4beta1:THBS1 trimer [plasma membrane]
Where:
  THBS1 trimer = complex of 3 thbs1b
  Integrin alpha3beta1, alpha4beta1 = any of Integrin alpha3beta1, ITGA4:ITGB1
  Integrin alpha3beta1 = complex of itga3b, itgb1a
  Integrin alpha3beta1, alpha4beta1:THBS1 trimer = complex of THBS1 trimer, Integrin alpha3beta1, alpha4beta1
Evidence (PubMed): 10982388, 11980922

6. Interaction of integrin alphaVbeta3 with Tenascin
Reaction: Integrin alphaVbeta3 [plasma membrane] + tncb(23-2201) [extracellular region] -> Integrin alphaVbeta3:Tenascin [plasma membrane]
Where:
  Integrin alphaVbeta3 = complex of itgb3b(27-788), ITGAV(31-1048)
  Integrin alphaVbeta3:Tenascin = complex of Integrin alphaVbeta3, tncb(23-2201)
Evidence (PubMed): 8798654

7. Interaction of integrin alphaDbeta2 with fibrin
Reaction: fibrin multimer [extracellular region] + Integrin alphaDbeta2 [plasma membrane] + Mg2+ [extracellular region] -> Integrin alphaDbeta2:fibrin multimer:Mg++ [plasma membrane]
Where:
  fibrin multimer = complex of 3 fibrin monomer
  fibrin monomer = complex of 2 FGA, 2 FGG, 2 FGB
  Integrin alphaDbeta2 = complex of ITGB2, ITGAD
  Integrin alphaDbeta2:fibrin multimer:Mg++ = complex of fibrin multimer, Integrin alphaDbeta2, Mg2+
Evidence (PubMed): 10438935, 16239428

8. Interaction of integrin alphaVbeta3 with Fibrillin
Reaction: Integrin alphaVbeta3 [plasma membrane] + fbn3(28-2871) [extracellular region] -> Integrin alphaVbeta3:Fibrillin-1 [plasma membrane]
Where:
  Integrin alphaVbeta3:Fibrillin-1 = complex of Integrin alphaVbeta3, fbn3(28-2871)
Evidence (PubMed): 12807887

9. COMP binds Integrin alpha5beta1, Integrin alphaVbeta3, CD47
Reaction: Integrin alpha5beta1, Integrin alphaVbeta3, CD47 [plasma membrane] + COMP pentamer [extracellular region] -> COMP pentamer:Integrin alpha5beta1, Integrin alphaVbeta3, CD47 [plasma membrane]
Where:
  Integrin alpha5beta1, Integrin alphaVbeta3, CD47 = any of Integrin alpha5beta1, Integrin alphaVbeta3
  Integrin alpha5beta1 = complex of ITGA5(42-894), itgb1a
  COMP pentamer = complex of 5 COMP
  COMP pentamer:Integrin alpha5beta1, Integrin alphaVbeta3, CD47 = complex of Integrin alpha5beta1, Integrin alphaVbeta3, CD47, COMP pentamer
Evidence (PubMed): 10601736, 20033473, 15345499, 16051604, 1556121, 1556122

10. Interaction of integrin alphaVbeta3 with PECAM1
Reaction: PECAM1 + Integrin alphaVbeta3 -> Integrin alphaVbeta3:PECAM1
Compartment: plasma membrane
Where:
  Integrin alphaVbeta3:PECAM1 = complex of PECAM1, Integrin alphaVbeta3
Evidence (PubMed): 8838667, 7542249

11. Interaction of integrin alphaIIb beta 3 with THBS1 (Thrombospondin-1)
Reaction: Integrin alphaIIb:beta3 [plasma membrane] + thbs1b [extracellular region] -> Integrin alphaIIbbeta3:THBS1 [plasma membrane]
Where:
  Integrin alphaIIb:beta3 = complex of ITGA2B(32-1039), itgb3b(27-788)
  Integrin alphaIIbbeta3:THBS1 = complex of Integrin alphaIIb:beta3, thbs1b
Evidence (PubMed): 2010551

12. Tumstatin binds integrin alphaVbeta 3, alpha3beta1
Reaction: Integrins alphaVbeta3, alpha3beta1 [plasma membrane] + col10a1a(1426-1670) {3 x (2S,4R)-4-hydroxyproline, (2S,3S)-3-hydroxyproline, O5-galactosyl-L-hydroxylysine} [extracellular region] -> Tumstatin:Integrins alphaVbeta3, alpha3beta1 [plasma membrane]
Where:
  Integrins alphaVbeta3, alpha3beta1 = any of Integrin alphaVbeta3, Integrin alpha3beta1
  Tumstatin:Integrins alphaVbeta3, alpha3beta1 = complex of Integrins alphaVbeta3, alpha3beta1, col10a1a(1426-1670) {3 x (2S,4R)-4-hydroxyproline, (2S,3S)-3-hydroxyproline, O5-galactosyl-L-hydroxylysine}
Evidence (PubMed): 16731529, 12682293

13. VTN (vitronectin) binds Integrin alphaVbeta3, alphaVbeta5, alphaVbeta8
Reaction: vtnb [extracellular region] + Integrin alphaVbeta3, 5, 8 [plasma membrane] -> VTN:Integrin alphaVbeta3, 5, 8 [plasma membrane]
Where:
  Integrin alphaVbeta3, 5, 8 = any of Integrin alphaVbeta3, Integrin alphaVbeta5
  Integrin alphaVbeta5 = complex of ITGAV(31-1048), ITGB5
  VTN:Integrin alphaVbeta3, 5, 8 = complex of vtnb, Integrin alphaVbeta3, 5, 8
Evidence (PubMed): 17968485, 9251239, 9443892, 7559467, 7525578, 7685013

14. SPP1 (osteopontin) binds integrin alpha5beta1, alpha9beta1
Reaction: SPP1 [extracellular region] + Integrin alpha5beta1, alpha9beta1 [plasma membrane] -> SPP1:Integrin alpha5beta1, alpha9beta1 [plasma membrane]
Where:
  Integrin alpha5beta1, alpha9beta1 = any of Integrin alpha5beta1, Integrin alpha9beta1
  SPP1:Integrin alpha5beta1, alpha9beta1 = complex of SPP1, Integrin alpha5beta1, alpha9beta1
Evidence (PubMed): 9892210, 8910476, 10673366, 10593924, 9547293, 7532190, 21232243, 9614184

15. Integrin alphaXbeta2 binds JAM3
Reaction: ITGAX:ITGB2 + jam3b -> Integrin alphaXbeta2:JAM3
Compartment: plasma membrane
Where:
  ITGAX:ITGB2 = complex of ITGB2, ITGAX
  Integrin alphaXbeta2:JAM3 = complex of ITGAX:ITGB2, jam3b
Evidence (PubMed): 12208882, 17525755, 17625065

16. Interaction of integrin alphaIIbbeta3 with von Willebrand factor
Reaction: VWF multimer [extracellular region] + Integrin alphaIIb:beta3 [plasma membrane] -> Integrin alphaIIbbeta3:VWF multimer [plasma membrane]
Where:
  Integrin alphaIIbbeta3:VWF multimer = complex of VWF multimer, Integrin alphaIIb:beta3
Evidence (PubMed): 11713259, 12585966

17. Interaction of integrin alphaXbeta2 with fibrin
Reaction: fibrin multimer [extracellular region] + ITGAX:ITGB2 [plasma membrane] -> Integrin alphaXbeta2:fibrin multimer [plasma membrane]
Where:
  Integrin alphaXbeta2:fibrin multimer = complex of fibrin multimer, ITGAX:ITGB2
Evidence (PubMed): 17339034, 10543983

18. LUM (lumican) binds integrin alpha2beta1
Reaction: ITGA2:ITGB1 [plasma membrane] + LUM [extracellular region] -> LUM:Integrin alpha2beta1 [plasma membrane]
Where:
  ITGA2:ITGB1 = complex of itga2.2, itgb1a
  LUM:Integrin alpha2beta1 = complex of ITGA2:ITGB1, LUM
Evidence (PubMed): 12766039, 21752432, 20705068, 12089156

19. Tetrastatin binds integrin alphaVbeta3
Reaction: Integrin alphaVbeta3 [plasma membrane] + 3x4Hyp-3Hyp-GalHyl-COL4A4 NC1 domain [extracellular region] -> Tetrastatin:Integrin alphaVbeta3 [plasma membrane]
Where:
  3x4Hyp-3Hyp-GalHyl-COL4A4 NC1 domain: with 3 x (2S,4R)-4-hydroxyproline, (2S,3S)-3-hydroxyproline, O5-galactosyl-L-hydroxylysine
  Tetrastatin:Integrin alphaVbeta3 = complex of Integrin alphaVbeta3, 3x4Hyp-3Hyp-GalHyl-COL4A4 NC1 domain
Evidence (PubMed): 22539938

20. Interaction of integrin alphaIIbbeta3 with Fibronectin
Reaction: Integrin alphaIIb:beta3 [plasma membrane] + fn1a [extracellular region] -> Integrin alpha2bbeta3:FN1(32-2386) [plasma membrane]
Where:
  Integrin alpha2bbeta3:FN1(32-2386) = complex of Integrin alphaIIb:beta3, fn1a
Evidence (PubMed): 16933105

21. Integrins alpha4beta1, alpha8beta1, alphaVbeta1, alphaVbeta3, alphaVbeta6 bind Fibronectin matrix
Reaction: Integrin alpha4beta1, alpha8beta1, alphaVbeta1, alphaVbeta3, alphaVbeta6 [plasma membrane] + Fibronectin matrix [extracellular region] -> Integrin alpha4beta1, alpha8beta1, alphaVbeta6:Fibronectin matrix [plasma membrane]
Where:
  Integrin alpha4beta1, alpha8beta1, alphaVbeta1, alphaVbeta3, alphaVbeta6 = any of ITGA4:ITGB1, Integrin alphaVbeta1, Integrin alphaVbeta3, Integrin alphaVbeta6
  Integrin alphaVbeta1 = complex of ITGAV(31-1048), itgb1a
  Integrin alphaVbeta6 = complex of ITGAV(31-1048), ITGB6
  Integrin alpha4beta1, alpha8beta1, alphaVbeta6:Fibronectin matrix = complex of Integrin alpha4beta1, alpha8beta1, alphaVbeta1, alphaVbeta3, alphaVbeta6, Fibronectin matrix
Evidence (PubMed): 20690820, 9858236, 8969861, 7587632, 1532572, 15687337, 7626807, 1588291, 8565074, 15721307, 9159220, 12415008

22. Basigin binds to integrins
Reaction: BSG + Integrin alpha3beta1, alpha6beta1 -> BSG:Integrin alpha3beta1, alpha6beta1
Compartment: plasma membrane
Where:
  Integrin alpha3beta1, alpha6beta1 = any of Integrin alpha3beta1, Integrin alpha6beta1
  Integrin alpha6beta1 = complex of itga6a, itgb1a
  BSG:Integrin alpha3beta1, alpha6beta1 = complex of BSG, Integrin alpha3beta1, alpha6beta1
Evidence (PubMed): 9360995

23. Interaction of integrin alpha9beta1 with Tenascin-C
Reaction: Integrin alpha9beta1 [plasma membrane] + Tenascin-C hexamer [extracellular region] -> Integrin alpha9beta1:Tenascin-C hexamer [plasma membrane]
Where:
  Tenascin-C hexamer = complex of 6 tncb(23-2201)
  Integrin alpha9beta1:Tenascin-C hexamer = complex of Integrin alpha9beta1, Tenascin-C hexamer
Evidence (PubMed): 9565552

24. Interaction of integrin alphaVbeta3 with von Willbrand Factor
Reaction: VWF multimer [extracellular region] + Integrin alphaVbeta3 [plasma membrane] -> Integrin alphaVbeta3:VWF multimer [plasma membrane]
Where:
  Integrin alphaVbeta3:VWF multimer = complex of VWF multimer, Integrin alphaVbeta3
Evidence (PubMed): 7505120

25. Osteopontin binds CD44
Reaction: SPP1 [extracellular region] + cd44a [plasma membrane] -> SPP1:CD44 [plasma membrane]
Where:
  SPP1:CD44 = complex of SPP1, cd44a
Evidence (PubMed): 8560266, 9892210, 8910476, 18292776, 10593924, 9547293, 7532190, 21232243, 23251004

26. Adhesion of integrin αIIbβ3 to fibrin network
Reaction: Integrin alphaIIb:beta3 [plasma membrane] + fibrin multimer [extracellular region] -> Integrin alpha IIb beta 3:fibrin multimer [plasma membrane]
Where:
  Integrin alpha IIb beta 3:fibrin multimer = complex of ITGA2B(32-1039), itgb3b(27-788), fibrin multimer
Evidence (PubMed): 24338009, 18710925, 29269394, 29296957, 1597464, 28277676, 10605720, 26391523, 29021578, 26721892, 26867579, 36700400, 26149019, 30934104
Follows, from another pathway: n fibrin monomers -> fibrin multimer
Leads on, in another pathway, to: αIIbβ3:fibrin multimer ->αIIbβ3:fibrin multimer, crosslinked + NH4+

27. Integrin alphaMbeta2 (MAC1) binds JAM3
Reaction: Integrin alphaMbeta2 + jam3b -> Integrin alphaMbeta2:JAM3
Compartment: plasma membrane
Where:
  Integrin alphaMbeta2 = complex of ITGAM, ITGB2
  Integrin alphaMbeta2:JAM3 = complex of Integrin alphaMbeta2, jam3b
Evidence (PubMed): 17525755, 17379836

Participating genes (38): 6591, A0A0G2KQ62, A0A0R4IAT5, A0A0R4ICS1, A8WHQ8, F1QSJ9, F1R1B9, F6PCI7, bsg, cd44a, col10a1a, comp, fga, fgb, fgg, fn1a, itga2.2, itga2b, itga3b, itga5, itga9, itgav, itgb1a, itgb2, itgb3b, itgb5, itgb6, jam2a, jam3b, lum, si:ch211-66e2.3, si:ch211-66e2.5, si:ch211-74m13.1, si:ch73-208g10.1, spp1, thbs1b, tncb, vtnb

These steps make up the pathway: Integrin cell surface interactions
Reactome R-DRE-216083; GO: extracellular matrix organization (GO:0030198)

Part of: Extracellular matrix organization

Evidence (PubMed): 12231361, 15147720, 8866399, 10215583, 19273203